Organism: Prochlorococcus marinus sub marinus CCMP1375 SS120, genome GCF_000007925.1 (Cyanobacteriota); 5 of 9 orthologous groups of one pathway present.

- FolE, GTP cyclohydrolase I (COG0302; EC 3.5.4.16): PRO_RS07720 (WP_011125729.1, 248 aa)
  GTP + H2O = 7,8-dihydroneopterin 3'-triphosphate + formate + H(+)
- FolB, Dihydroneopterin aldolase (COG1539; EC 4.1.2.25): PRO_RS05270 (WP_011125222.1, 127 aa)
  7,8-dihydroneopterin = 6-hydroxymethyl-7,8-dihydropterin + glycolaldehyde
- FolK, 7,8-dihydro-6-hydroxymethylpterin-pyrophosphokinase (COG0801; EC 2.7.6.3): PRO_RS01610 (WP_011124473.1, 193 aa)
  6-hydroxymethyl-7,8-dihydropterin + ATP = (7,8-dihydropterin-6-yl)methyl diphosphate + AMP + H(+)
- FolP, Dihydropteroate synthase (COG0294; EC 2.5.1.15): PRO_RS04430 (WP_225866407.1, 285 aa)
  (7,8-dihydropterin-6-yl)methyl diphosphate + 4-aminobenzoate = 7,8-dihydropteroate + diphosphate
- FolC, Folylpolyglutamate synthase/Dihydrofolate synthase (COG0285; EC 6.3.2.12;EC 6.3.2.17): PRO_RS06775 (WP_011125527.1, 411 aa)
  7,8-dihydropteroate + L-glutamate + ATP = 7,8-dihydrofolate + ADP + phosphate + H(+); (6S)-5,6,7,8-tetrahydrofolyl-(gamma-L-Glu)(n) + L-glutamate + ATP = (6S)-5,6,7,8-tetrahydrofolyl-(gamma-L-Glu)(n+1) + ADP + phosphate + H(+)
Not found in this genome: FolE2 (COG1469), NIF3 (COG0327), PhoA (COG1785), FolA (COG0262)

Pathway or system: Folate biosynthesis.
